Fatty acid oxidation in Citrobacter koseri ATCC BAA 895
Subsystem of AGORA2 Citrobacter koseri ATCC BAA 895, a genome-scale metabolic model of Citrobacter koseri ATCC BAA 895, version 2.01. It holds 11 reactions and 12 genes.

- Acetyl-CoA + Butanoyl-CoA <-> 3-Oxohexanoyl-CoA + CoA in the cytosol. acetyl-CoA C-acyltransferase (butanoyl-CoA) (r) (EC 2.3.1.16), encoded by (6666666.58943.peg.481 or 6666666.58943.peg.385 or 6666666.58943.peg.159) or (6666666.58943.peg.3632 or 6666666.58943.peg.481 or 6666666.58943.peg.385 or 6666666.58943.peg.159). MetaNetX MNXR343.
- Acetyl-CoA + Hexanoyl-CoA (n-C6:0CoA) <-> 3-Oxooctanoyl-CoA + CoA in the cytosol. acetyl-CoA C-acyltransferase (hexanoyl-CoA) (r) (EC 2.3.1.16), encoded by 6666666.58943.peg.481 or 6666666.58943.peg.385 or 6666666.58943.peg.159. MetaNetX MNXR344.
- Acetyl-CoA + Octanoyl-CoA (n-C8:0CoA) <-> 3-Oxodecanoyl-CoA + CoA in the cytosol. acetyl-CoA C-acyltransferase (octanoyl-CoA) (r) (EC 2.3.1.16), encoded by 6666666.58943.peg.481 or 6666666.58943.peg.385 or 6666666.58943.peg.159. MetaNetX MNXR345.
- Acetyl-CoA + Decanoyl-CoA (n-C10:0CoA) <-> 3-Oxododecanoyl-CoA + CoA in the cytosol. acetyl-CoA C-acyltransferase (decanoyl-CoA) (r) (EC 2.3.1.16), encoded by 6666666.58943.peg.481 or 6666666.58943.peg.385 or 6666666.58943.peg.159. MetaNetX MNXR346.
- Acetyl-CoA + Dodecanoyl-CoA (n-C12:0CoA) <-> 3-Oxotetradecanoyl-CoA + CoA in the cytosol. acetyl-CoA C-acyltransferase (dodecanoyl-CoA) (r) (EC 2.3.1.16), encoded by 6666666.58943.peg.481 or 6666666.58943.peg.385 or 6666666.58943.peg.159. MetaNetX MNXR347.
- Acetyl-CoA + Tetradecanoyl-CoA (n-C14:0CoA) <-> 3-oxopalmitoyl-CoA(4-) + CoA in the cytosol. acetyl-CoA C-acyltransferase (tetradecanoyl-CoA) (r) (EC 2.3.1.16), encoded by 6666666.58943.peg.481 or 6666666.58943.peg.385 or 6666666.58943.peg.159. MetaNetX MNXR348.
- Acetyl-CoA + ATP + Bicarbonate -> ADP + H+ + Malonyl-CoA + phosphate in the cytosol. Acetyl Coenzyme A Carboxylase (EC 6.4.1.2), encoded by 6666666.58943.peg.1962. Rhea 11311; KEGG R00742; MetaNetX MNXR95219.
- acyl carrier protein + Malonyl-CoA <-> CoA + Malonyl-[acyl-carrier protein] in the cytosol. Malonyl Coenzyme A-Acp Transacylase (EC 2.3.1.85), encoded by 6666666.58943.peg.761 or 6666666.58943.peg.1692 or 6666666.58943.peg.755 or 6666666.58943.peg.759. MetaNetX MNXR35619.
- acyl carrier protein + Acetyl-CoA <-> Acetyl-ACP + CoA in the cytosol. Acetyl Coenzyme A Acp Transacylase (EC 2.3.1.38), encoded by 6666666.58943.peg.1693 and 6666666.58943.peg.1689. MetaNetX MNXR35617.
- gamma-butyrobetainyl-CoA + NAD+ <-> crotonobetainyl-CoA + H+ + NADH in the cytosol. Butyrobetainyl-CoA conversion to crotonobetainyl-CoA, no gene assigned.
- L-Carnitine + crotonobetainyl-CoA <-> L-Carnitinyl-CoA + crotonobetaine in the cytosol. crotonobetainyl-CoA: carnitine CoA transferase (EC 2.8.3.21), encoded by 6666666.58943.peg.2889. MetaNetX MNXR94174.

Genes: 6666666.58943.peg.481, 6666666.58943.peg.385, 6666666.58943.peg.159, 6666666.58943.peg.3632, 6666666.58943.peg.1962, 6666666.58943.peg.1693, 6666666.58943.peg.1689, 6666666.58943.peg.2889, 6666666.58943.peg.761, 6666666.58943.peg.1692, 6666666.58943.peg.755, 6666666.58943.peg.759